One subsystem of EMBL GEMs Flavobacterium fontis DSM 25660, a genome-scale metabolic model of Flavobacterium fontis DSM 25660: 10 reactions and 12 genes.
The model file names no subsystems; reactions are grouped by the subsystem or pathway that their identifiers have in BiGG, VMH, KEGG or MetaCyc, so a group may be only a fragment of its pathway.

- Cys-Gly + H2O => L-Cysteine + Glycine in the cytosol. Alanyl aminopeptidase (cys-gly) (EC 3.4.13.18), encoded by WP_073363680.1 or WP_073364761.1.
- L-Cysteine + H2O => Hydrogen sulfide + Ammonium + Pyruvate in the cytosol. Cysteine Desulfhydrase (EC 4.4.1.8), encoded by WP_073361749.1 or WP_073364429.1.
- O-Acetyl-L-serine + Hydrogen sulfide => Acetate + L-Cysteine + H+ in the cytosol. Cysteine synthase (EC 2.5.1.65), encoded by WP_073362413.1.
- L-Cysteine => L-Alanine + Sulfur in the cytosol. Cysteine desulfurase, encoded by WP_073363680.1.
- 2-Oxoglutarate + L-Cysteine <=> L-Glutamate + Mercaptopyruvate in the cytosol. Cysteine transaminase (EC 2.6.1.3), encoded by WP_073361490.1.
- ATP + GTP + H2O + Sulfate => Adenosine 5'-phosphosulfate + GDP + Phosphate + Diphosphate in the cytosol. Sulfate adenyltransferase (EC 2.7.7.4), encoded by WP_073364257.1.
- Adenosine 5'-phosphosulfate + ATP => ADP + H+ + 3'-Phosphoadenylyl sulfate in the cytosol. Adenylyl-sulfate kinase (EC 2.7.1.25), encoded by WP_073361239.1.
- 3'-Phosphoadenylyl sulfate + Reduced thioredoxin => 2 H+ + Adenosine 3',5'-bisphosphate + Sulfite + Oxidized thioredoxin in the cytosol. Phosphoadenylyl-sulfate reductase (thioredoxin) (EC 1.8.4.8), encoded by WP_073361065.1.
- H2O + Adenosine 3',5'-bisphosphate => AMP + Phosphate in the cytosol. 3',5'-bisphosphate nucleotidase (EC 3.1.3.7), encoded by WP_073361574.1.
- Acetyl-CoA + L-Serine <=> O-Acetyl-L-serine + Coenzyme A in the cytosol. Serine O-acetyltransferase (EC 2.3.1.30), encoded by WP_073360164.1 or WP_083544890.1.

Genes: WP_073361239.1, WP_073363680.1, WP_073364761.1, WP_073361574.1, WP_073361749.1, WP_073364429.1, WP_073362413.1, WP_073361490.1, WP_073361065.1, WP_073364257.1, WP_073360164.1, WP_083544890.1

Subsystem: Cysteine Metabolism